Pathway: Bacterial secretion system - Proteus hauseri
KEGG pathway phau03070
Organism: Proteus hauseri (Prokaryotes > Bacteria > Enterobacteria > Proteus)
The steps and any description are KEGG's general ones. This genome's genes are matched to them by orthology.
Class: Environmental Information Processing > Membrane transport

Gram-negative bacteria secrete a wide range of proteins whose functions include biogenesis of organelles, such as pilli and flagella, nutrient acquisition, virulence, and efflux of drugs and other toxins. Six distinct secretion systems have been shown to mediate protein export through the inner and outer membranes of Gram-negative bacteria. These pathways are highly conserved throughout the Gram-negative bacterial species. In Gram-positive bacteria, secreted proteins are commonly translocated across the single membrane by the Sec pathway or the two-arginine (Tat) pathway.

Genes:
  PH4a_03985: outer membrane channel protein TolC [K12340]
  PH4a_15185: TolC family protein [K12340]
  PH4a_05035: EscF/YscF/HrpA family type III secretion system needle major subunit [K03221]
  PH4a_05010: EscV/YscV/HrcV family type III secretion system export apparatus protein [K03230]
  PH4a_04985: type III secretion protein [K03225]
  PH4a_11420: prepilin peptidase [K02464; EC 3.4.23.43, 2.1.1.-]
  secD (PH4a_10390): protein translocase subunit SecD [K03072]
  PH4a_10395: protein translocase subunit SecF [K03074]
  PH4a_05540: preprotein translocase subunit SecE [K03073]
  PH4a_08525: preprotein translocase subunit SecG [K03075]
  PH4a_07820: preprotein translocase subunit SecY [K03076]
  PH4a_10385: preprotein translocase subunit YajC [K03210]
  PH4a_07070: membrane protein insertase YidC [K03217]
  PH4a_02280: preprotein translocase subunit SecA [K03070; EC 7.4.2.8]
  PH4a_02285: secA regulator SecM [K13301]
  PH4a_09435: signal recognition particle-docking protein FtsY [K03110]
  PH4a_07330: protein-export chaperone SecB [K03071]
  PH4a_11635: signal recognition particle protein [K03106; EC 3.6.5.4]
  PH4a_09085: twin-arginine translocase TatA/TatE family subunit [K03116]
  PH4a_09090: twin-arginine translocase subunit TatB [K03117]
  tatC (PH4a_09095): twin-arginine translocase subunit TatC [K03118]
  PH4a_02260: hemolysin activation protein [K11017]
  PH4a_02265: hemolysin [K11016]
  PH4a_06270: serine/threonine protein kinase [K11912; EC 2.7.11.1]
